IMP biosynthesis via de novo pathway in Saccharomonospora marina XMU15

Class: Purine metabolism. Proteins placed by automatic annotation (unreviewed entries).

Sub-pathway: IMP from 5-formamido-1-(5-phospho-D-ribosyl)imidazole-4-carboxamide
Step 1 of 1: IMP cyclohydrolase (EC 3.5.4.10); phosphoribosylaminoimidazolecarboxamide formyltransferase (EC 2.1.2.3). Genes: purH (SacmaDRAFT_0792, H5X7C7)
  IMP + H2O = 5-formamido-1-(5-phospho-D-ribosyl)imidazole-4-carboxamide [RHEA:18445]
  (6R)-10-formyltetrahydrofolate + 5-amino-1-(5-phospho-beta-D-ribosyl)imidazole-4-carboxamide = 5-formamido-1-(5-phospho-D-ribosyl)imidazole-4-carboxamide + (6S)-5,6,7,8-tetrahydrofolate [RHEA:22192]

Sub-pathway: N(1)-(5-phospho-D-ribosyl)glycinamide from 5-phospho-alpha-D-ribose 1-diphosphate
Step 1 of 2: amidophosphoribosyltransferase (EC 2.4.2.14). Genes: purF (SacmaDRAFT_5525, H5X938)
  5-phospho-beta-D-ribosylamine + L-glutamate + diphosphate = 5-phospho-alpha-D-ribose 1-diphosphate + L-glutamine + H2O [RHEA:14905]
Step 2 of 2: phosphoribosylamine--glycine ligase (EC 6.3.4.13). Genes: purD (SacmaDRAFT_5599, H5XA55)
  5-phospho-beta-D-ribosylamine + glycine + ATP = N(1)-(5-phospho-beta-D-ribosyl)glycinamide + ADP + phosphate + H(+) [RHEA:17453]

Sub-pathway: N(2)-formyl-N(1)-(5-phospho-D-ribosyl)glycinamide from N(1)-(5-phospho-D-ribosyl)glycinamide (10-formyl THF route)
Step 1 of 1: phosphoribosylglycinamide formyltransferase 1 (EC 2.1.2.2). Genes: purN (SacmaDRAFT_0791, H5X7C6)
  N(1)-(5-phospho-beta-D-ribosyl)glycinamide + (6R)-10-formyltetrahydrofolate = N(2)-formyl-N(1)-(5-phospho-beta-D-ribosyl)glycinamide + (6S)-5,6,7,8-tetrahydrofolate + H(+) [RHEA:15053]

Sub-pathway: 5-amino-1-(5-phospho-D-ribosyl)imidazole from N(2)-formyl-N(1)-(5-phospho-D-ribosyl)glycinamide
Step 1 of 2: phosphoribosylformylglycinamidine synthase (EC 6.3.5.3). Genes: purL (SacmaDRAFT_5573, H5XA29), purS (SacmaDRAFT_5577, H5XA33)
  N(2)-formyl-N(1)-(5-phospho-beta-D-ribosyl)glycinamide + L-glutamine + ATP + H2O = 2-formamido-N(1)-(5-O-phospho-beta-D-ribosyl)acetamidine + L-glutamate + ADP + phosphate + H(+) [RHEA:17129]
Step 1 of 2: phosphoribosylformylglycinamidine synthase (EC 6.3.5.3); glutaminase (EC 3.5.1.2). Genes: purQ (SacmaDRAFT_5576, H5XA32)
  N(2)-formyl-N(1)-(5-phospho-beta-D-ribosyl)glycinamide + L-glutamine + ATP + H2O = 2-formamido-N(1)-(5-O-phospho-beta-D-ribosyl)acetamidine + L-glutamate + ADP + phosphate + H(+) [RHEA:17129]
  L-glutamine + H2O = L-glutamate + NH4(+) [RHEA:15889]
Step 2 of 2: phosphoribosylformylglycinamidine cyclo-ligase (EC 6.3.3.1). Genes: purM (SacmaDRAFT_5524, H5X937)
  2-formamido-N(1)-(5-O-phospho-beta-D-ribosyl)acetamidine + ATP = 5-amino-1-(5-phospho-beta-D-ribosyl)imidazole + ADP + phosphate + H(+) [RHEA:23032]

Sub-pathway: 5-amino-1-(5-phospho-D-ribosyl)imidazole-4-carboxylate from 5-amino-1-(5-phospho-D-ribosyl)imidazole (N5-CAIR route)
Step 1 of 2: 5-(carboxyamino)imidazole ribonucleotide synthase (EC 6.3.4.18). Genes: purK (SacmaDRAFT_0896, H5X987)
  5-amino-1-(5-phospho-beta-D-ribosyl)imidazole + hydrogencarbonate + ATP = 5-carboxyamino-1-(5-phospho-D-ribosyl)imidazole + ADP + phosphate + 2 H(+) [RHEA:19317]
Step 2 of 2: 5-(carboxyamino)imidazole ribonucleotide mutase (EC 5.4.99.18). Genes: purE (SacmaDRAFT_0897, H5X988)
  5-carboxyamino-1-(5-phospho-D-ribosyl)imidazole + H(+) = 5-amino-1-(5-phospho-D-ribosyl)imidazole-4-carboxylate [RHEA:13193]

Sub-pathway: 5-amino-1-(5-phospho-D-ribosyl)imidazole-4-carboxamide from 5-amino-1-(5-phospho-D-ribosyl)imidazole-4-carboxylate
Step 1 of 2: phosphoribosylaminoimidazolesuccinocarboxamide synthase (EC 6.3.2.6). Genes: purC (SacmaDRAFT_1169, H5WXC3)
  5-amino-1-(5-phospho-D-ribosyl)imidazole-4-carboxylate + L-aspartate + ATP = (2S)-2-[5-amino-1-(5-phospho-beta-D-ribosyl)imidazole-4-carboxamido]succinate + ADP + phosphate + 2 H(+) [RHEA:22628]
Step 2 of 2: adenylosuccinate lyase (EC 4.3.2.2). Genes: SacmaDRAFT_5583 (H5XA39)
  N(6)-(1,2-dicarboxyethyl)-AMP = fumarate + AMP [RHEA:16853]
  (2S)-2-[5-amino-1-(5-phospho-beta-D-ribosyl)imidazole-4-carboxamido]succinate = 5-amino-1-(5-phospho-beta-D-ribosyl)imidazole-4-carboxamide + fumarate [RHEA:23920]

Sub-pathway: formate from 10-formyl-5,6,7,8-tetrahydrofolate
Step 1 of 1: formyltetrahydrofolate deformylase (EC 3.5.1.10). Genes: purU (SacmaDRAFT_0501, H5X3D5), purU (SacmaDRAFT_2020, H5X8I0)
  (6R)-10-formyltetrahydrofolate + H2O = (6S)-5,6,7,8-tetrahydrofolate + formate + H(+) [RHEA:19833]
